Organism: Candidatus Thorarchaeota archaeon bin27, genome GCA_020348985.1 (Asgardarchaeota); 8 of 10 orthologous groups of one pathway present.

- AcoB, Pyruvate/2-oxoglutarate/acetoin dehydrogenase complex, dehydrogenase (E1) component, beta subunit (COG0022; EC 1.2.4.1): JSW61_13800 (UCE10025.1, 324 aa)
  N(6)-[(R)-lipoyl]-L-lysyl-[protein] + pyruvate + H(+) = N(6)-[(R)-S(8)-acetyldihydrolipoyl]-L-lysyl-[protein] + CO2
- AceF, Pyruvate/2-oxoglutarate dehydrogenase complex, dihydrolipoamide acyltransferase (E2) component (COG0508; EC 2.3.1.12): JSW61_13805 (UCE10026.1, 412 aa)
  N(6)-[(R)-dihydrolipoyl]-L-lysyl-[protein] + acetyl-CoA = N(6)-[(R)-S(8)-acetyldihydrolipoyl]-L-lysyl-[protein] + CoA
- PorA, Pyruvate:ferredoxin oxidoreductase or related 2-oxoacid:ferredoxin oxidoreductase, alpha subunit (COG0674; EC 1.2.7.1): JSW61_05640 (UCE11886.1, 373 aa), JSW61_12060 (UCE09691.1, 391 aa), JSW61_12320 (UCE09739.1, 574 aa), JSW61_14000 (UCE10062.1, 391 aa)
  2 oxidized [2Fe-2S]-[ferredoxin] + pyruvate + CoA = 2 reduced [2Fe-2S]-[ferredoxin] + acetyl-CoA + CO2 + H(+)
- PorB, Pyruvate:ferredoxin oxidoreductase or related 2-oxoacid:ferredoxin oxidoreductase, beta subunit (COG1013; EC 1.2.7.1): JSW61_05645 (UCE11414.1, 244 aa), JSW61_08875 (UCE11915.1, 275 aa), JSW61_12065 (UCE09692.1, 301 aa), JSW61_12325 (UCE09740.1, 288 aa), JSW61_14005 (UCE10063.1, 313 aa)
  2 oxidized [2Fe-2S]-[ferredoxin] + pyruvate + CoA = 2 reduced [2Fe-2S]-[ferredoxin] + acetyl-CoA + CO2 + H(+)
- PorG, Pyruvate:ferredoxin oxidoreductase or related 2-oxoacid:ferredoxin oxidoreductase, gamma subunit (COG1014; EC 1.2.7.1): JSW61_00585 (UCE10454.1, 208 aa), JSW61_05650 (UCE11887.1, 167 aa), JSW61_08880 (UCE09090.1, 175 aa), JSW61_12320 (UCE09739.1, 574 aa), JSW61_12910 (UCE11947.1, 183 aa), JSW61_13940 (UCE10051.1, 206 aa), JSW61_13990 (UCE11954.1, 183 aa)
  2 oxidized [2Fe-2S]-[ferredoxin] + pyruvate + CoA = 2 reduced [2Fe-2S]-[ferredoxin] + acetyl-CoA + CO2 + H(+)
- AcoA, TPP-dependent pyruvate or acetoin dehydrogenase subunit alpha (COG1071; EC 1.2.4.1): JSW61_13795 (UCE10024.1, 322 aa)
  N(6)-[(R)-lipoyl]-L-lysyl-[protein] + pyruvate + H(+) = N(6)-[(R)-S(8)-acetyldihydrolipoyl]-L-lysyl-[protein] + CO2
- PorD, Pyruvate:ferredoxin oxidoreductase or related 2-oxoacid:ferredoxin oxidoreductase, delta subunit (COG1144; EC 1.2.7.1): JSW61_12055 (UCE11941.1, 90 aa), JSW61_13995 (UCE10061.1, 98 aa)
  2 oxidized [2Fe-2S]-[ferredoxin] + pyruvate + CoA = 2 reduced [2Fe-2S]-[ferredoxin] + acetyl-CoA + CO2 + H(+)
- PflD, Pyruvate-formate lyase (COG1882; EC 2.3.1.54): JSW61_08835 (UCE11913.1, 788 aa)
  formate + acetyl-CoA = pyruvate + CoA
Not found in this genome: AceE (COG2609), PDC1 (COG3961)

Pathway or system: Pyruvate oxidation.
